Tetrahydrofolate biosynthesis in Mycobacterium botniense

Class: Cofactor biosynthesis. Proteins placed by automatic annotation (unreviewed entries).

Sub-pathway: 2-amino-4-hydroxy-6-hydroxymethyl-7,8-dihydropteridine diphosphate from 7,8-dihydroneopterin triphosphate
Step 3 of 4: dihydroneopterin aldolase (EC 4.1.2.25); 7,8-dihydroneopterin oxygenase (EC 1.13.11.81). Genes: folB (MBOT_15550, A0A7I9XWM9)
  7,8-dihydroneopterin = 6-hydroxymethyl-7,8-dihydropterin + glycolaldehyde [RHEA:10540]
  7,8-dihydroneopterin + O2 = 7,8-dihydroxanthopterin + glycolaldehyde + formate + H(+) [RHEA:45332]
Step 4 of 4: 2-amino-4-hydroxy-6-hydroxymethyldihydropteridine diphosphokinase (EC 2.7.6.3). Genes: folK (MBOT_15560, A0A7I9XWM2)
  6-hydroxymethyl-7,8-dihydropterin + ATP = (7,8-dihydropterin-6-yl)methyl diphosphate + AMP + H(+) [RHEA:11412]

Sub-pathway: 5,6,7,8-tetrahydrofolate from 7,8-dihydrofolate
Step 1 of 1: dihydrofolate reductase (EC 1.5.1.3). Genes: folA (MBOT_37520, A0A7I9Y320)
  (6S)-5,6,7,8-tetrahydrofolate + NADP(+) = 7,8-dihydrofolate + NADPH + H(+) [RHEA:15009]
